Exchange and demand reactions in Corynebacterium pollutisoli VDS
Subsystem of EMBL GEMs Corynebacterium pollutisoli VDS, a genome-scale metabolic model of Corynebacterium pollutisoli VDS. It holds 112 reactions.

Boundary reactions, extracellular space, both ways: (S)-Propane-1,2-diol; D-Glucose; H2O; H+; Bicarbonate; 2-Phosphoglycolate; L-Leucine; 3 Hydroxyphenylacetic acid; 3-Methylbutanoic acid; 4-Hydroxybenzaldehyde; L-Alanine; 4-Hydroxy-L-threonine; Chloride; L-alanine-D-glutamate-meso-2,6-diaminoheptanedioate-D-alanine; 4-Aminobutanoate; Acetoacetate; Acetaldehyde; Choline; Phosphate; Acetyl-cystine-bimane; Ammonium; D-Alanine; L-Glutamine; Glycine; L-Threonine; L-Arginine; Maltose; N-Acetyl-D-glucosamine(anhydrous)N-Acetylmuramic acid; Fe3+; L-Aspartate; Arsenite; Arsenate; Potassium; L-Proline; Beta-Alanine; Bimane; Benzaldehyde; Benzoate; Calcium; Cellulose (n=6 repeating units); Magnesium; Mn2+; Co2+; Zinc; Succinate; CO2; Cu2+; O2; L-Cystathionine; L-Glutamate; Cytidine; Deoxycytidine; 2-Dehydro-3-deoxy-D-gluconate; D-Lactate; Dimethyl sulfide; Dimethyl sulfoxide; Deoxyribose; D-Serine; Ethanolamine; Formaldehyde; Fe2+; Enterochelin; Fe-enterobactin; Folate; D-Fructose; Fumarate; Sn-Glycero-3-phosphoethanolamine; Reduced glutathione; D-Glutamate; Glycine betaine; Glycolate; Guanine; Hydrogen sulfide; Protoheme; 4-Hydroxyphenylacetate; Hypoxanthine; Taurine; L-Isoleucine; Myo-Inositol; L-Lactate; Maltoheptaose; L-Methionine; Molybdate; Nitrite; Nitrate; Nitric oxide; Undecaprenyl diphosphate galactose-rhamnose-mannose-abequose-acetyl; Phenylacetic acid; (R)-Pantothenate; Propionate (n-C3:0); Sulfate; L-Valine; Raffinose; Spermidine; D-Ribose; Salmochelin-S4-Fe-III; Salmochelin-S4; D-Sorbitol; Shikimate; Sulfur; Sucrose; Trehalose; Thiosulfate; Tetradecenoate (n-C14:1); Uracil; Vanillin; Vanillate; D-Xylose.

Boundary reactions, cytosol, leaves the system: 4-Hydroxy-benzyl alcohol; Bis-molybdopterin guanine dinucleotide; 4-hydroxy-5-methyl-3(2H)-furanone; Siroheme.